# Nitrogen metabolism - Actomonas aquatica
KEGG pathway aaqw00910
Organism: Actomonas aquatica (Prokaryotes > Bacteria > Verrucomicrobiota > Actomonas)
Projected from a reference pathway through KEGG orthologs, so not all of it need apply to this organism.
Class: Metabolism > Energy metabolism

The biological process of the nitrogen cycle is a complex interplay among different microorganisms catalyzing different reactions, where nitrogen is found in various oxidation states ranging from +5 in nitrate to -3 in ammonia. The core nitrogen cycle involves four reduction pathways and two oxidation pathways. Nitrogen fixation is the process of reducing atmospheric molecular nitrogen to ammonia, a biologically useful reduced form incorporated into amino acids and other vital compounds. The ability of fixing atmospheric nitrogen by the nitrogenase enzyme complex is present in restricted prokaryotes (diazotrophs). The other reduction pathways are assimilatory nitrate reduction and dissimilatory nitrate reduction both for conversion to ammonia, and denitrification. Denitrification is a respiration in which nitrate or nitrite is reduced as a terminal electron acceptor under low oxygen or anoxic conditions, producing gaseous nitrogen compounds (N2, NO and N2O) to the atmosphere. The two oxidation pathways are nitrification and anaerobic ammonium oxidation (anammox). Nitrification is the oxidation of ammonia (NH3) with oxygen into nitrite followed by the oxidation of nitrite into nitrate. The first step is performed by ammonia-oxidizing microorganisms (e.g., Nitrosomonas and Nitrosococcus) and the second step by nitrite-oxidizing microorganisms (e.g., Nitrobacter). Anammox is a biochemical process of oxidizing ammonium (NH4+) into dinitrogen gas (N2) using nitrite as an electron acceptor. It occurs in the anammoxosome, a membrane bound compartment inside the cytoplasm, of anammox bacteria (e.g., Planctomycetes).

Reactions
* Nitrogen => Ammonia. 16 ATP + Nitrogen + 8 Reduced ferredoxin + 8 H+ + 16 H2O <=> 16 Orthophosphate + 16 ADP + 8 Oxidized ferredoxin + 2 Ammonia + Hydrogen (R05185, EC 1.18.6.1). Catalysed by nitrogenase molybdenum-iron protein alpha chain: nifD (K1X11_021265); nitrogenase iron protein NifH: nifH (K1X11_021270); nitrogenase molybdenum-iron protein beta chain: nifK (K1X11_021260).
* Nitrite => Nitric oxide. Nitric oxide + H2O + Ferricytochrome c <=> Nitrite + Ferrocytochrome c + H+ (R00783, EC 1.7.2.1). Catalysed by nitrite reductase (NO-forming): nirK (K1X11_017145).
* Nitrite => Nitric oxide. Nitric oxide + H2O + Oxidized azurin <=> Nitrite + Reduced azurin + H+ (R00785, EC 1.7.2.1). Catalysed by nitrite reductase (NO-forming): nirK.
* Nitrite => Ammonia. Ammonia + 2 H2O + 6 Oxidized ferredoxin <=> Nitrite + 6 Reduced ferredoxin + 6 H+ (R00790, EC 1.7.7.1). Catalysed by ferredoxin-nitrite reductase: K1X11_006375.
* Nitrite => Ammonia. Ammonia + 2 H2O + 6 Ferricytochrome c <=> Nitrite + 6 Ferrocytochrome c + 6 H+ (R05712, EC 1.7.2.2). Catalysed by nitrite reductase (cytochrome c-552): K1X11_016175; cytochrome c nitrite reductase small subunit: nrfH (K1X11_016180).
* Ammonia => L-Glutamine. ATP + L-Glutamate + Ammonia <=> ADP + Orthophosphate + L-Glutamine (R00253, EC 6.3.1.2). Catalysed by glutamine synthetase: K1X11_021950.
* L-Glutamine => L-Glutamate. 2 L-Glutamate + 2 Oxidized ferredoxin <=> L-Glutamine + 2-Oxoglutarate + 2 Reduced ferredoxin + 2 H+ (R00021, EC 1.4.7.1). Catalysed by glutamate synthase (ferredoxin): gltB (K1X11_015050), gltB (K1X11_020750).
* L-Glutamate <=> Ammonia. L-Glutamate + NAD+ + H2O <=> 2-Oxoglutarate + Ammonia + NADH + H+ (R00243, EC 1.4.1.3). Catalysed by glutamate dehydrogenase (NAD(P)+): K1X11_000925.
* L-Glutamate <=> Ammonia. L-Glutamate + NADP+ + H2O <=> 2-Oxoglutarate + Ammonia + NADPH + H+ (R00248, EC 1.4.1.13, 1.4.1.3, 1.4.1.4). Catalysed by glutamate dehydrogenase (NAD(P)+): K1X11_000925; glutamate dehydrogenase (NADP+): gdhA (K1X11_002150); glutamate synthase (NADPH) small chain: K1X11_020755.
* L-Glutamine => L-Glutamate. 2 L-Glutamate + NADP+ <=> L-Glutamine + 2-Oxoglutarate + NADPH + H+ (R00114, EC 1.4.1.13). Catalysed by glutamate synthase (NADPH) small chain: K1X11_020755.
* CO2 => HCO3-. HCO3- + H+ <=> CO2 + H2O (R10092, EC 4.2.1.1). Catalysed by carbonic anhydrase: can (K1X11_012330).

Other genes on the map
* K1X11_006345: nitrate/nitrite transport system substrate-binding protein [K15576]
* K1X11_006350: nitrate/nitrite transport system substrate-binding protein [K15576]
* K1X11_006355: nitrate/nitrite transport system permease protein [K15577]
* K1X11_006365: nitrate/nitrite transport system ATP-binding protein [K15578; EC 7.3.2.4]

Compounds on the reference map, across all species
Oxygen; CO2; Ammonia; L-Glutamate; Formate; L-Glutamine; Nitrite; Carbamoyl phosphate; Hydroxylamine; Nitrate; HCO3-; Formamide; Nitric oxide; Nitrogen; Nitrile; Nitrous oxide; Cyanate; Carbamate; Hydrazine; Nitroalkane

Modules complete in this genome
* Nitrogen fixation, nitrogen => ammonia (M00175)

Related pathways
* Arginine biosynthesis; Alanine, aspartate and glutamate metabolism; Cyanoamino acid metabolism; Glyoxylate and dicarboxylate metabolism; Methane metabolism; Other carbon fixation pathways
